UDP-N-acetyl-α-D-mannosaminouronate biosynthesis

Organism: Synechococcus elongatus PCC 7942
Source: SynelCyc 26.5
This pathway was predicted computationally in this organism.

Reaction steps:
1. UDP-N-acetyl-α-D-glucosamine => UDP-N-acetyl-α-D-mannosamine (EC 5.1.3.14; UDPGLCNACEPIM-RXN)
   enzyme: UDP-N-acetylglucosamine 2-epimerase, encoded by nfrC (SYNPCC7942_0552)
2. UDP-N-acetyl-α-D-mannosamine + 2 NAD+ + H2O => UDP-N-acetyl-α-D-mannosaminuronate + 2 NADH + 3 H+ (EC 1.1.1.336; UDPMANNACADEHYDROG-RXN)
   enzyme: UDP-N-acetyl-D-mannosaminuronic acid dehydrogenase, encoded by ugd (SYNPCC7942_0973); evidence: computational, PMID 15189570

Genes (2): nfrC, ugd

Identifier: PWY-7335
Pathway class: UDP-sugar Biosynthesis
Evidence: computational
